N-acetylmuramate degradation in Oceanobacillus limi

Class: Amino-sugar metabolism. Proteins placed by automatic annotation (unreviewed entries).

Member: N-acetylmuramic acid 6-phosphate etherase (EC 4.2.1.126). Genes: murQ (SAMN05216389_10545, A0A1I0BIY0)
  N-acetyl-D-muramate 6-phosphate + H2O = N-acetyl-D-glucosamine 6-phosphate + (R)-lactate [RHEA:26410]
